CDP-diacylglycerol biosynthesis in Oceanospirillum linum

Class: Phospholipid metabolism. Proteins placed by automatic annotation (unreviewed entries).

Sub-pathway: CDP-diacylglycerol from sn-glycerol 3-phosphate
Step 3 of 3: phosphatidate cytidylyltransferase (EC 2.7.7.41). Genes: BTA35_0203900 (A0A1T1HFL9)
  a 1,2-diacyl-sn-glycero-3-phosphate + CTP + H(+) = a CDP-1,2-diacyl-sn-glycerol + diphosphate [RHEA:16229]
